Coenzyme metabolism > tetrapyrrol biosynthesis > heme biosynthesis and modification > ferrochelatase
Allium sativum, MapMan bin assignment (PLAZA 5.0)

Identifier: 7.12.5.1
Parent bin: Coenzyme metabolism > tetrapyrrol biosynthesis > heme biosynthesis and modification

Genes assigned to this bin (3):
- Asa6G00835
- Asa7G00965
- Asa5G01166
